7-cyano-7-deazaguanine biosynthesis in Spirosoma fluviale

Class: Purine metabolism. Proteins placed by automatic annotation (unreviewed entries).

Member: 6-carboxytetrahydropterin synthase (EC 4.1.2.50). Genes: SAMN06269250_0830 (A0A286F7K3), SAMN06269250_4567 (A0A286GDR9)
  7,8-dihydroneopterin 3'-triphosphate + H2O = 6-carboxy-5,6,7,8-tetrahydropterin + triphosphate + acetaldehyde + 2 H(+) [RHEA:27966]
Member: 7-carboxy-7-deazaguanine synthase (EC 4.3.99.3). Genes: queE (SAMN06269250_1831, A0A286FFG3)
  6-carboxy-5,6,7,8-tetrahydropterin + H(+) = 7-carboxy-7-carbaguanine + NH4(+) [RHEA:27974]
